Glycerolipid metabolism in Piaya cayana

Class: Lipid metabolism. Proteins placed by automatic annotation (unreviewed entries).

Member: diacylglycerol kinase (ATP) (EC 2.7.1.107). Genes: Dgkd_0 (PIACAY_R11938, A0A850WLA6), Dgkh_0 (PIACAY_R07935, A0A850WS73)
  a 1,2-diacyl-sn-glycerol + ATP = a 1,2-diacyl-sn-glycero-3-phosphate + ADP + H(+) [RHEA:10272]
  1,2-di-(9Z-octadecenoyl)-sn-glycerol + ATP = 1,2-di-(9Z-octadecenoyl)-sn-glycero-3-phosphate + ADP + H(+) [RHEA:40327]
Member: diacylglycerol kinase (ATP) (EC 2.7.1.107). Genes: Dgke (PIACAY_R01733, A0A850X0U8)
  a 1,2-diacyl-sn-glycerol + ATP = a 1,2-diacyl-sn-glycero-3-phosphate + ADP + H(+) [RHEA:10272]
  1,2-di-(9Z-octadecenoyl)-sn-glycerol + ATP = 1,2-di-(9Z-octadecenoyl)-sn-glycero-3-phosphate + ADP + H(+) [RHEA:40327]
  1-octadecanoyl-2-(9Z,12Z)-octadecadienoyl-sn-glycerol + ATP = 1-octadecanoyl-2-(9Z,12Z-octadecadienoyl)-sn-glycero-3-phosphate + ADP + H(+) [RHEA:40339]
  1-eicosanoyl-2-(5Z,8Z,11Z,14Z)-eicosatetraenoyl-sn-glycerol + ATP = 1-eicosanoyl-2-(5Z,8Z,11Z,14Z)-eicosatetraenoyl-sn-glycero-3-phosphate + ADP + H(+) [RHEA:40331]
  1,2-di-(5Z,8Z,11Z,14Z)-eicosatetraenoyl-sn-glycerol + ATP = 1,2-di-(5Z,8Z,11Z,14Z)-eicosatetraenoyl-sn-glycero-3-phosphate + ADP + H(+) [RHEA:40351]
  1-hexadecanoyl-2-(5Z,8Z,11Z,14Z-eicosatetraenoyl)-sn-glycerol + ATP = 1-hexadecanoyl-2-(5Z,8Z,11Z,14Z-eicosatetraenoyl)-sn-glycero-3-phosphate + ADP + H(+) [RHEA:40335]
  1,2-di-(9Z,12Z-octadecadienoyl)-sn-glycerol + ATP = 1,2-di-(9Z,12Z-octadecadienoyl)-sn-glycero-3-phosphate + ADP + H(+) [RHEA:40355]
Member: diacylglycerol kinase (ATP) (EC 2.7.1.107). Genes: Dgkq (PIACAY_R05594, A0A850WQ16)
  1,2-di-(9Z-octadecenoyl)-sn-glycerol + ATP = 1,2-di-(9Z-octadecenoyl)-sn-glycero-3-phosphate + ADP + H(+) [RHEA:40327]
  a 1,2-diacyl-sn-glycerol + ATP = a 1,2-diacyl-sn-glycero-3-phosphate + ADP + H(+) [RHEA:10272]
Member: diacylglycerol kinase (ATP) (EC 2.7.1.107); ceramide kinase (EC 2.7.1.138); acylglycerol kinase (EC 2.7.1.94). Genes: Agk (PIACAY_R09190, A0A850X5Q8)
  1,2-di-(9Z-octadecenoyl)-sn-glycerol + ATP = 1,2-di-(9Z-octadecenoyl)-sn-glycero-3-phosphate + ADP + H(+) [RHEA:40327]
  a 1,2-diacyl-sn-glycerol + ATP = a 1,2-diacyl-sn-glycero-3-phosphate + ADP + H(+) [RHEA:10272]
  an N-acylsphing-4-enine + ATP = an N-acylsphing-4-enine 1-phosphate + ADP + H(+) [RHEA:17929]
  1-(9Z-octadecenoyl)-sn-glycerol + ATP = 1-(9Z-octadecenoyl)-sn-glycero-3-phosphate + ADP + H(+) [RHEA:41079]
  a 1-acyl-sn-glycerol + ATP = a 1-acyl-sn-glycero-3-phosphate + ADP + H(+) [RHEA:33747]
  1-(5Z,8Z,11Z,14Z-eicosatetraenoyl)-sn-glycerol + ATP = 1-(5Z,8Z,11Z,14Z-eicosatetraenoyl)-sn-glycero-3-phosphate + ADP + H(+) [RHEA:43328]
  a monoacylglycerol + ATP = a monoacyl-sn-glycero-3-phosphate + ADP + H(+) [RHEA:19293]
  a 2-acylglycerol + ATP = a 2-acyl-sn-glycerol 3-phosphate + ADP + H(+) [RHEA:39847]
  1-hexadecanoyl-sn-glycerol + ATP = 1-hexadecanoyl-sn-glycero-3-phosphate + ADP + H(+) [RHEA:43308]
  N-(hexanoyl)sphing-4-enine + ATP = N-hexanoylsphing-4-enine 1-phosphate + ADP + H(+) [RHEA:43312]
  2-(5Z,8Z,11Z,14Z-eicosatetraenoyl)-glycerol + ATP = 2-(5Z,8Z,11Z,14Z-eicosatetraenoyl)-sn-glycero-3-phosphate + ADP + H(+) [RHEA:43316]
Member: diacylglycerol kinase (ATP) (EC 2.7.1.107); alkylglycerol kinase (EC 2.7.1.93). Genes: Dgkz (PIACAY_R13514, A0A850WX92)
  1,2-di-(9Z-octadecenoyl)-sn-glycerol + ATP = 1,2-di-(9Z-octadecenoyl)-sn-glycero-3-phosphate + ADP + H(+) [RHEA:40327]
  a 1,2-diacyl-sn-glycerol + ATP = a 1,2-diacyl-sn-glycero-3-phosphate + ADP + H(+) [RHEA:10272]
  1-octadecanoyl-2-(5Z,8Z,11Z,14Z-eicosatetraenoyl)-sn-glycerol + ATP = 1-octadecanoyl-2-(5Z,8Z,11Z,14Z-eicosatetraenoyl)-sn-glycero-3-phosphate + ADP + H(+) [RHEA:40323]
  1,2-didecanoyl-sn-glycerol + ATP = 1,2-didecanoyl-sn-glycero-3-phosphate + ADP + H(+) [RHEA:43428]
  a 1-O-alkyl-sn-glycerol + ATP = a 1-O-alkyl-sn-glycero-3-phosphate + ADP + H(+) [RHEA:16937]
  1-O-alkyl-2-acyl-sn-glycerol + ATP = 1-O-alkyl-2-acyl-sn-glycero-3-phosphate + ADP + H(+) [RHEA:44072]
  1-O-hexadecyl-sn-glycerol + ATP = 1-O-hexadecyl-sn-glycero-3-phosphate + ADP + H(+) [RHEA:41672]
  1-O-hexadecyl-2-acetyl-sn-glycerol + ATP = 1-O-hexadecyl-2-acetyl-sn-glycero-3-phosphate + ADP + H(+) [RHEA:41676]
  1-O-hexadecyl-2-(5Z,8Z,11Z,14Z-eicosatetraenoyl)-sn-glycerol + ATP = 1-O-hexadecyl-2-(5Z,8Z,11Z,14Z-eicosatetraenoyl)-sn-glycero-3-phosphate + ADP + H(+) [RHEA:40403]
  1-hexadecanoyl-2-(9Z-octadecenoyl)-sn-glycerol + ATP = 1-hexadecanoyl-2-(9Z-octadecenoyl)-sn-glycero-3-phosphate + ADP + H(+) [RHEA:43416]
  1-O-hexadecyl-2-(9Z-octadecenoyl)-sn-glycerol + ATP = 1-O-hexadecyl-2-(9Z-octadecenoyl)-sn-glycero-3-phosphate + ADP + H(+) [RHEA:40407]
  1-hexadecanoyl-2-(5Z,8Z,11Z,14Z-eicosatetraenoyl)-sn-glycerol + ATP = 1-hexadecanoyl-2-(5Z,8Z,11Z,14Z-eicosatetraenoyl)-sn-glycero-3-phosphate + ADP + H(+) [RHEA:40335]
  1-eicosanoyl-2-(5Z,8Z,11Z,14Z)-eicosatetraenoyl-sn-glycerol + ATP = 1-eicosanoyl-2-(5Z,8Z,11Z,14Z)-eicosatetraenoyl-sn-glycero-3-phosphate + ADP + H(+) [RHEA:40331]
  1,2-di-(5Z,8Z,11Z,14Z)-eicosatetraenoyl-sn-glycerol + ATP = 1,2-di-(5Z,8Z,11Z,14Z)-eicosatetraenoyl-sn-glycero-3-phosphate + ADP + H(+) [RHEA:40351]
  1-octadecanoyl-2-(9Z-octadecenoyl)-sn-glycerol + ATP = 1-octadecanoyl-2-(9Z-octadecenoyl)-sn-glycero-3-phosphate + ADP + H(+) [RHEA:43424]
  1-octadecanoyl-2-(4Z,7Z,10Z,13Z,16Z,19Z-docosahexaenoyl)-sn-glycerol + ATP = 1-octadecanoyl-2-(4Z,7Z,10Z,13Z,16Z,19Z-docosahexaenoyl)-sn-glycero-3-phosphate + ADP + H(+) [RHEA:40359]
  1,2-ditetradecanoyl-sn-glycerol + ATP = 1,2-ditetradecanoyl-sn-glycero-3-phosphate + ADP + H(+) [RHEA:43444]
  1-(9Z-octadecenoyl)-2-hexadecanoyl-sn-glycerol + ATP = 1-(9Z)-octadecenoyl-2-hexadecanoyl-sn-glycero-3-phosphate + ADP + H(+) [RHEA:43420]
